Organism: Clavibacter lycopersici. Proteins placed by automatic annotation (unreviewed entries).

Sub-pathway: CoA from (R)-pantothenate
Step 1 of 5: pantothenate kinase (EC 2.7.1.33). Genes: coaA (DZG00_04195, A0A399TC23)
  (R)-pantothenate + ATP = (R)-4'-phosphopantothenate + ADP + H(+) [RHEA:16373]
Step 3 of 5: phosphopantothenoylcysteine decarboxylase (EC 4.1.1.36); phosphopantothenate--cysteine ligase (CTP) (EC 6.3.2.5). Genes: coaBC (DZG00_12135, A0A399SZQ2)
  N-[(R)-4-phosphopantothenoyl]-L-cysteine + H(+) = (R)-4'-phosphopantetheine + CO2 [RHEA:16793]
  (R)-4'-phosphopantothenate + L-cysteine + CTP = N-[(R)-4-phosphopantothenoyl]-L-cysteine + CMP + diphosphate + H(+) [RHEA:19397]
Step 4 of 5: pantetheine-phosphate adenylyltransferase (EC 2.7.7.3). Genes: coaD (DZG00_09955, A0A399T8J1)
  (R)-4'-phosphopantetheine + ATP + H(+) = 3'-dephospho-CoA + diphosphate [RHEA:19801]
Step 5 of 5: dephospho-CoA kinase (EC 2.7.1.24). Genes: coaE (DZG00_00085, A0A399TFW8)
  3'-dephospho-CoA + ATP = ADP + CoA + H(+) [RHEA:18245]

Pathway: coenzyme A biosynthesis (cofactor biosynthesis) in Clavibacter lycopersici.
